Pathway: Acute myeloid leukemia - Papio anubis (olive baboon)
KEGG pathway panu05221
Organism: Papio anubis (olive baboon) (Eukaryotes > Animals > Mammals > Primates)
Projected from a reference pathway through KEGG orthologs, so not all of it need apply to this organism.
Class: Human Diseases > Cancer: specific types

Acute myeloid leukemia (AML) is a disease that is characterized by uncontrolled proliferation of clonal neoplastic cells and accumulation in the bone marrow of blasts with an impaired differentiation program. AML accounts for approximately 80% of all adult leukemias and remains the most common cause of leukemia death. Two major types of genetic events have been described that are crucial for leukemic transformation. A proposed necessary first event is disordered cell growth and upregulation of cell survival genes. The most common of these activating events were observed in the RTK Flt3, in N-Ras and K-Ras, in Kit, and sporadically in other RTKs. Alterations in myeloid transcription factors governing hematopoietic differentiation provide second necessary event for leukemogenesis. Transcription factor fusion proteins such as AML-ETO, PML-RARalpha or PLZF-RARalpha block myeloid cell differentiation by repressing target genes. In other cases, the transcription factors themselves are mutated.

Interactions and regulation (reference wiring, genes placed by orthology):
* Key: -> activation, -| inhibition, => induced expression, =| repressed expression, --- binding, -+- dissociation, ..> indirect effect, -/- lost interaction, ... state change.
* KIT -> PIK3CD group (PIK3CD, PIK3CA, PIK3CB, PIK3R1, PIK3R3, PIK3R2); GRB2; STAT3/STAT5B/100998364 [STAT5A]
* GRB2 -> SOS2/SOS1
* SOS2/SOS1 -> HRAS/KRAS/NRAS
* HRAS/KRAS/NRAS -> PIK3CD group; BRAF/RAF1/ARAF
* PIK3CD group is linked to AKT2/AKT3/AKT1 via Phosphatidylinositol-3,4,5-trisphosphate
* AKT2/AKT3/AKT1 -> CHUK/IKBKB; MTOR (phosphorylation)
* AKT2/AKT3/AKT1 -| BAD (phosphorylation)
* CHUK/IKBKB ..> NFKB1/RELA
* MTOR -> RPS6KB2/RPS6KB1
* MTOR -| EIF4EBP1
* BRAF/RAF1/ARAF -> MAP2K1/MAP2K2 (phosphorylation)
* MAP2K1/MAP2K2 -> MAPK3/MAPK1 (phosphorylation)
* STAT3/STAT5B/100998364 [STAT5A] => PIM1; PIM2
* FLT3 -> PIK3CD group; GRB2; STAT3/STAT5B/100998364 [STAT5A]
* FLT3 -| CEBPA; SPI1
* SPI1 -/- CD14; ITGAM; FCGR1A
* CEBPA -/- PER2
* NRAS -> PIK3CD group; BRAF/RAF1/ARAF
* KRAS -> PIK3CD group; BRAF/RAF1/ARAF
* RUNX1 -/- CSF1R; MPO; CSF2; IL3
* RUNX1/RUNX1T1 -| CEBPA; SPI1
* RUNX1/RUNX1T1 => JUP
* JUP => CCND1; MYC; PPARD
* JUP --- TCF7 group (TCF7, TCF7L1, TCF7L2, LEF1)
* SPI1 -/- CSF1R
* RARA/PML => CCNA2/CCNA1; JUP; RARA/ZBTB16; MYC
* RARA/PML -| SPI1
* RARA/PML =| CEBPE; BCL2A1
* RARA/ZBTB16 => CCNA2/CCNA1; JUP
* RARA/ZBTB16 =| DUSP6

Genes:
* CSF2 (100126743): granulocyte-macrophage colony-stimulating factor precursor [K05427]
* IL3 (100137199): interleukin-3 precursor [K04736]
* AKT2 (100381179): RAC-beta serine/threonine-protein kinase [K04456; EC 2.7.11.1]
* PIK3R1 (100510873): phosphatidylinositol 3-kinase regulatory subunit alpha isoform X4 [K02649]
* AKT3 (100997634): RAC-gamma serine/threonine-protein kinase isoform X1 [K04456; EC 2.7.11.1]
* 100998364: signal transducer and activator of transcription 5A [K11223]
* EIF4EBP1 (100998866): eukaryotic translation initiation factor 4E-binding protein 1 [K07205]
* CHUK (100998877): inhibitor of nuclear factor kappa-B kinase subunit alpha isoform X1 [K04467; EC 2.7.11.10]
* STAT3 (100998929): signal transducer and activator of transcription 3 isoform X9 [K04692]
* CCNA2 (100999197): cyclin-A2 [K06627]
* STAT5B (101000002): signal transducer and activator of transcription 5B isoform X1 [K11224]
* AKT1 (101000402): RAC-alpha serine/threonine-protein kinase isoform X1 [K04456; EC 2.7.11.1]
* MYC (101000645): myc proto-oncogene protein [K04377]
* CEBPE (101001084): CCAAT/enhancer-binding protein epsilon [K10051]
* PER2 (101001232): period circadian protein homolog 2 isoform X2 [K02633]
* PIK3CD (101002278): LOW QUALITY PROTEIN: phosphatidylinositol 4,5-bisphosphate 3-kinase catalytic subunit delta isoform [K00922; EC 2.7.1.153]
* GRB2 (101002675): growth factor receptor-bound protein 2 [K04364]
* PIK3R3 (101002971): phosphatidylinositol 3-kinase regulatory subunit gamma isoform X1 [K02649]
* HRAS (101002992): GTPase HRas isoform X2 [K02833]
* CCNA1 (101003474): cyclin-A1 isoform X1 [K06627]
* SOS2 (101003749): son of sevenless homolog 2 isoform X1 [K03099]
* FCGR1A (101003793): high affinity immunoglobulin gamma Fc receptor I isoform X2 [K06498]
* FLT3 (101004066): receptor-type tyrosine-protein kinase FLT3 isoform X1 [K05092; EC 2.7.10.1]
* MAP2K2 (101004074): dual specificity mitogen-activated protein kinase kinase 2 isoform X1 [K04369; EC 2.7.12.2]
* ITGAM (101004087): LOW QUALITY PROTEIN: integrin alpha-M [K06461]
* PIK3CA (101004976): phosphatidylinositol 4,5-bisphosphate 3-kinase catalytic subunit alpha isoform isoform X1 [K00922; EC 2.7.1.153]
* MAPK3 (101006756): mitogen-activated protein kinase 3 isoform X1 [K04371; EC 2.7.11.24]
* PIM1 (101006850): serine/threonine-protein kinase pim-1 [K04702; EC 2.7.11.1]
* MAP2K1 (101008394): dual specificity mitogen-activated protein kinase kinase 1 isoform X1 [K04368; EC 2.7.12.2]
* PIK3CB (101008699): phosphatidylinositol 4,5-bisphosphate 3-kinase catalytic subunit beta isoform isoform X1 [K00922; EC 2.7.1.153]
* CSF1R (101008957): macrophage colony-stimulating factor 1 receptor [K05090; EC 2.7.10.1]
* RAF1 (101009029): RAF proto-oncogene serine/threonine-protein kinase isoform X1 [K04366; EC 2.7.11.1]
* PIK3R2 (101009981): phosphatidylinositol 3-kinase regulatory subunit beta [K02649]
* BCL2A1 (101011095): bcl-2-related protein A1 [K02162]
* MPO (101011165): myeloperoxidase isoform X1 [K10789; EC 1.11.2.2]
* MAPK1 (101012041): mitogen-activated protein kinase 1 [K04371; EC 2.7.11.24]
* RPS6KB2 (101012071): ribosomal protein S6 kinase beta-2 isoform X1 [K04688; EC 2.7.11.1]
* PIM2 (101012133): serine/threonine-protein kinase pim-2 isoform X1 [K08806; EC 2.7.11.1]
* BAD (101012551): bcl2-associated agonist of cell death [K02158]
* DUSP6 (101012881): dual specificity protein phosphatase 6 isoform X1 [K21946; EC 3.1.3.16, 3.1.3.48]
* RUNX1T1 (101012986): protein CBFA2T1 isoform X6 [K10053]
* CD14 (101013588): monocyte differentiation antigen CD14 [K04391]
* CEBPA (101014747): CCAAT/enhancer-binding protein alpha [K09055]
* MTOR (101015041): serine/threonine-protein kinase mTOR isoform X2 [K07203; EC 2.7.11.1]
* PPARD (101015561): peroxisome proliferator-activated receptor delta [K04504]
* IKBKB (101016447): inhibitor of nuclear factor kappa-B kinase subunit beta isoform X5 [K07209; EC 2.7.11.10]
* RELA (101017078): transcription factor p65 isoform X1 [K04735]
* LEF1 (101017352): lymphoid enhancer-binding factor 1 isoform X2 [K04492]
* KRAS (101017528): GTPase KRas isoform X2 [K07827]
* TCF7L1 (101017547): transcription factor 7-like 1 [K04490]
* RARA (101019389): retinoic acid receptor alpha isoform X2 [K08527]
* ARAF (101019640): serine/threonine-protein kinase A-Raf [K08845; EC 2.7.11.1]
* CCND1 (101019923): G1/S-specific cyclin-D1 [K04503]
* PML (101019999): protein PML isoform X4 [K10054; EC 2.3.2.-]
* RUNX1 (101020650): runt-related transcription factor 1 isoform X1 [K08367]
* KIT (101021734): mast/stem cell growth factor receptor Kit isoform X5 [K05091; EC 2.7.10.1]
* SOS1 (101022024): son of sevenless homolog 1 isoform X1 [K03099]
* BRAF (101022780): serine/threonine-protein kinase B-raf isoform X1 [K04365; EC 2.7.11.1]
* SPI1 (101023581): transcription factor PU.1 isoform X4 [K09438]
* ZBTB16 (101023686): zinc finger and BTB domain-containing protein 16 [K10055]
* TCF7 (101024089): LOW QUALITY PROTEIN: transcription factor 7 [K02620]
* RPS6KB1 (101024761): ribosomal protein S6 kinase beta-1 isoform X1 [K04688; EC 2.7.11.1]
* JUP (101026167): junction plakoglobin [K10056]
* NRAS (101026253): GTPase NRas isoform X2 [K07828]
* TCF7L2 (101026705): transcription factor 7-like 2 isoform X20 [K04491]
* NFKB1 (101026781): nuclear factor NF-kappa-B p105 subunit isoform X6 [K02580]

Compounds on the reference map, across all species:
Phosphatidylinositol-3,4,5-trisphosphate

Diseases:
* Acute myeloid leukemia (H00003)

Related pathways:
* MAPK signaling pathway; Cell cycle; mTOR signaling pathway; PI3K-Akt signaling pathway; Apoptosis; JAK-STAT signaling pathway; Hematopoietic cell lineage
